Corynebacterium-Pseudopelargi (paromita98/RECONSTRUCTION-OF-GENOME-SCALE-METABOLIC-MODEL): L-phenylalanine degradation V
Organism: Corynebacterium pseudopelargi
5 reactions.

1. 4a-hydroxytetrahydrobiopterin hydro-lyase (rxn03236_c0), EC 4.2.1.96
   4a-Hydroxytetrahydrobiopterin ⇌ H2O + Dihydrobiopterin  (cytosol)
   MetaNetX MNXR109090

2. 5,6,7,8-tetrahydrobiopterin:NAD+ oxidoreductase (rxn01313_c0), EC 1.5.1.34
   H+ + NADH + Dihydrobiopterin ⇌ NAD + Tetrahydrobiopterin  (cytosol)
   MetaNetX MNXR107172

3. 5,6,7,8-tetrahydrobiopterin:NADP+ oxidoreductase (rxn01314_c0), EC 1.5.1.34
   H+ + NADPH + Dihydrobiopterin ⇌ NADP + Tetrahydrobiopterin  (cytosol)
   MetaNetX MNXR107173

4. 5,6,7,8-tetrahydropteridine:NAD+ oxidoreductase (rxn05087_c0), EC 1.5.1.34
   NAD + Tetrahydropteridine ⇌ H+ + NADH + Dihydropteridine  (cytosol)
   KEGG R07354; MetaNetX MNXR97444

5. 5,6,7,8-tetrahydropteridine:NADP+ oxidoreductase (rxn05088_c0), EC 1.5.1.34
   NADP + Tetrahydropteridine ⇌ H+ + NADPH + Dihydropteridine  (cytosol)
   KEGG R07355; MetaNetX MNXR97443